# Fatty acid biosynthesis - Capnocytophaga canimorsus
KEGG pathway ccm00061
Organism: Capnocytophaga canimorsus (Prokaryotes > Bacteria > Bacteroidota > Capnocytophaga)
Derived from the reference map by orthology, which does not show that the pathway is active here.
Class: Metabolism > Lipid metabolism

Fatty acid biosynthesis, elongation (module M00083, complete in this genome):
Step 1: Acetyl-[acyl-carrier protein] + Malonyl-[acyl-carrier protein] => Acetoacetyl-[acp]. Acetyl-[acyl-carrier protein] + Malonyl-[acyl-carrier protein] <=> Acetoacetyl-[acp] + CO2 + Acyl-carrier protein (R04355, EC 2.3.1.179). Catalysed by 3-oxoacyl-[acyl-carrier-protein] synthase II: Ccan_02760, Ccan_01540.
Step 2: Acetoacetyl-[acp] <=> (3R)-3-Hydroxybutanoyl-[acyl-carrier protein]. (3R)-3-Hydroxybutanoyl-[acyl-carrier protein] + NADP+ <=> Acetoacetyl-[acp] + NADPH + H+ (R04533, EC 1.1.1.100). Catalysed by 3-oxoacyl-[acyl-carrier protein] reductase: Ccan_14700.
Step 3: (3R)-3-Hydroxybutanoyl-[acyl-carrier protein] <=> But-2-enoyl-[acyl-carrier protein]. (3R)-3-Hydroxybutanoyl-[acyl-carrier protein] <=> But-2-enoyl-[acyl-carrier protein] + H2O (R04428, EC 4.2.1.59). Catalysed by UDP-3-O-[3-hydroxymyristoyl] N-acetylglucosamine deacetylase / 3-hydroxyacyl-[acyl-carrier-protein] dehydratase: Ccan_13780.
Step 4: But-2-enoyl-[acyl-carrier protein] <=> Butyryl-[acp]. Butyryl-[acp] + NAD+ <=> But-2-enoyl-[acyl-carrier protein] + NADH + H+ (R04429, EC 1.3.1.9). Catalysed by enoyl-[acyl-carrier protein] reductase / trans-2-enoyl-CoA reductase (NAD+): Ccan_18140; enoyl-[acyl-carrier protein] reductase II: Ccan_19570.
Step 5: Butyryl-[acp] + Malonyl-[acyl-carrier protein] => 3-Oxohexanoyl-[acp]. Butyryl-[acp] + Malonyl-[acyl-carrier protein] <=> 3-Oxohexanoyl-[acp] + CO2 + Acyl-carrier protein (R04952, EC 2.3.1.179). Catalysed by 3-oxoacyl-[acyl-carrier-protein] synthase II: Ccan_02760, Ccan_01540.
Step 6: 3-Oxohexanoyl-[acp] <=> (3R)-3-Hydroxyhexanoyl-[acyl-carrier protein]. (3R)-3-Hydroxyhexanoyl-[acyl-carrier protein] + NADP+ <=> 3-Oxohexanoyl-[acp] + NADPH + H+ (R04953, EC 1.1.1.100). Catalysed by 3-oxoacyl-[acyl-carrier protein] reductase: Ccan_14700.
Step 7: (3R)-3-Hydroxyhexanoyl-[acyl-carrier protein] <=> trans-Hex-2-enoyl-[acp]. (3R)-3-Hydroxyhexanoyl-[acyl-carrier protein] <=> trans-Hex-2-enoyl-[acp] + H2O (R04954, EC 4.2.1.59). Catalysed by UDP-3-O-[3-hydroxymyristoyl] N-acetylglucosamine deacetylase / 3-hydroxyacyl-[acyl-carrier-protein] dehydratase: Ccan_13780.
Step 8: trans-Hex-2-enoyl-[acp] <=> Hexanoyl-[acp]. Hexanoyl-[acp] + NAD+ <=> trans-Hex-2-enoyl-[acp] + NADH + H+ (R04955, EC 1.3.1.9). Catalysed by enoyl-[acyl-carrier protein] reductase / trans-2-enoyl-CoA reductase (NAD+): Ccan_18140; enoyl-[acyl-carrier protein] reductase II: Ccan_19570.
Step 9: Hexanoyl-[acp] + Malonyl-[acyl-carrier protein] => 3-Oxooctanoyl-[acp]. Hexanoyl-[acp] + Malonyl-[acyl-carrier protein] <=> 3-Oxooctanoyl-[acp] + CO2 + Acyl-carrier protein (R04957, EC 2.3.1.179). Catalysed by 3-oxoacyl-[acyl-carrier-protein] synthase II: Ccan_02760, Ccan_01540.
Step 10: 3-Oxooctanoyl-[acp] <=> (3R)-3-Hydroxyoctanoyl-[acyl-carrier protein]. (3R)-3-Hydroxyoctanoyl-[acyl-carrier protein] + NADP+ <=> 3-Oxooctanoyl-[acp] + NADPH + H+ (R04536, EC 1.1.1.100). Catalysed by 3-oxoacyl-[acyl-carrier protein] reductase: Ccan_14700.
Step 11: (3R)-3-Hydroxyoctanoyl-[acyl-carrier protein] <=> trans-Oct-2-enoyl-[acp]. (3R)-3-Hydroxyoctanoyl-[acyl-carrier protein] <=> trans-Oct-2-enoyl-[acp] + H2O (R04537, EC 4.2.1.59). Catalysed by UDP-3-O-[3-hydroxymyristoyl] N-acetylglucosamine deacetylase / 3-hydroxyacyl-[acyl-carrier-protein] dehydratase: Ccan_13780.
Step 12: trans-Oct-2-enoyl-[acp] <=> Octanoyl-[acp]. Octanoyl-[acp] + NAD+ <=> trans-Oct-2-enoyl-[acp] + NADH + H+ (R04958, EC 1.3.1.9). Catalysed by enoyl-[acyl-carrier protein] reductase / trans-2-enoyl-CoA reductase (NAD+): Ccan_18140; enoyl-[acyl-carrier protein] reductase II: Ccan_19570.
Step 13: Octanoyl-[acp] + Malonyl-[acyl-carrier protein] => 3-Oxodecanoyl-[acp]. Octanoyl-[acp] + Malonyl-[acyl-carrier protein] <=> 3-Oxodecanoyl-[acp] + CO2 + Acyl-carrier protein (R04960, EC 2.3.1.179). Catalysed by 3-oxoacyl-[acyl-carrier-protein] synthase II: Ccan_02760, Ccan_01540.
Step 14: 3-Oxodecanoyl-[acp] <=> (3R)-3-Hydroxydecanoyl-[acyl-carrier protein]. (3R)-3-Hydroxydecanoyl-[acyl-carrier protein] + NADP+ <=> 3-Oxodecanoyl-[acp] + NADPH (R04534, EC 1.1.1.100). Catalysed by 3-oxoacyl-[acyl-carrier protein] reductase: Ccan_14700.
Step 15: (3R)-3-Hydroxydecanoyl-[acyl-carrier protein] <=> trans-Dec-2-enoyl-[acp]. (3R)-3-Hydroxydecanoyl-[acyl-carrier protein] <=> trans-Dec-2-enoyl-[acp] + H2O (R04535, EC 4.2.1.59). Catalysed by UDP-3-O-[3-hydroxymyristoyl] N-acetylglucosamine deacetylase / 3-hydroxyacyl-[acyl-carrier-protein] dehydratase: Ccan_13780.
Step 16: trans-Dec-2-enoyl-[acp] <=> Decanoyl-[acp]. Decanoyl-[acp] + NAD+ <=> trans-Dec-2-enoyl-[acp] + NADH + H+ (R04961, EC 1.3.1.9). Catalysed by enoyl-[acyl-carrier protein] reductase / trans-2-enoyl-CoA reductase (NAD+): Ccan_18140; enoyl-[acyl-carrier protein] reductase II: Ccan_19570.
Step 17: Decanoyl-[acp] + Malonyl-[acyl-carrier protein] => 3-Oxododecanoyl-[acp]. Decanoyl-[acp] + Malonyl-[acyl-carrier protein] <=> 3-Oxododecanoyl-[acp] + CO2 + Acyl-carrier protein (R04963, EC 2.3.1.179). Catalysed by 3-oxoacyl-[acyl-carrier-protein] synthase II: Ccan_02760, Ccan_01540.
Step 18: 3-Oxododecanoyl-[acp] <=> (3R)-3-Hydroxydodecanoyl-[acyl-carrier protein]. (3R)-3-Hydroxydodecanoyl-[acyl-carrier protein] + NADP+ <=> 3-Oxododecanoyl-[acp] + NADPH + H+ (R04964, EC 1.1.1.100). Catalysed by 3-oxoacyl-[acyl-carrier protein] reductase: Ccan_14700.
Step 19: (3R)-3-Hydroxydodecanoyl-[acyl-carrier protein] <=> trans-Dodec-2-enoyl-[acp]. (3R)-3-Hydroxydodecanoyl-[acyl-carrier protein] <=> trans-Dodec-2-enoyl-[acp] + H2O (R04965, EC 4.2.1.59). Catalysed by UDP-3-O-[3-hydroxymyristoyl] N-acetylglucosamine deacetylase / 3-hydroxyacyl-[acyl-carrier-protein] dehydratase: Ccan_13780.
Step 20: trans-Dodec-2-enoyl-[acp] <=> Dodecanoyl-[acyl-carrier protein]. Dodecanoyl-[acyl-carrier protein] + NAD+ <=> trans-Dodec-2-enoyl-[acp] + NADH + H+ (R04724, EC 1.3.1.9). Catalysed by enoyl-[acyl-carrier protein] reductase / trans-2-enoyl-CoA reductase (NAD+): Ccan_18140; enoyl-[acyl-carrier protein] reductase II: Ccan_19570.
Step 21: Dodecanoyl-[acyl-carrier protein] + Malonyl-[acyl-carrier protein] => 3-Oxotetradecanoyl-[acp]. Dodecanoyl-[acyl-carrier protein] + Malonyl-[acyl-carrier protein] <=> 3-Oxotetradecanoyl-[acp] + CO2 + Acyl-carrier protein (R04726, EC 2.3.1.179). Catalysed by 3-oxoacyl-[acyl-carrier-protein] synthase II: Ccan_02760, Ccan_01540.
Step 22: 3-Oxotetradecanoyl-[acp] <=> (3R)-3-Hydroxytetradecanoyl-[acyl-carrier protein]. (3R)-3-Hydroxytetradecanoyl-[acyl-carrier protein] + NADP+ <=> 3-Oxotetradecanoyl-[acp] + NADPH + H+ (R04566, EC 1.1.1.100). Catalysed by 3-oxoacyl-[acyl-carrier protein] reductase: Ccan_14700.
Step 23: (3R)-3-Hydroxytetradecanoyl-[acyl-carrier protein] <=> trans-Tetradec-2-enoyl-[acp]. (3R)-3-Hydroxytetradecanoyl-[acyl-carrier protein] <=> trans-Tetradec-2-enoyl-[acp] + H2O (R04568, EC 4.2.1.59). Catalysed by UDP-3-O-[3-hydroxymyristoyl] N-acetylglucosamine deacetylase / 3-hydroxyacyl-[acyl-carrier-protein] dehydratase: Ccan_13780.
Step 24: trans-Tetradec-2-enoyl-[acp] <=> Tetradecanoyl-[acp]. Tetradecanoyl-[acp] + NAD+ <=> trans-Tetradec-2-enoyl-[acp] + NADH + H+ (R04966, EC 1.3.1.9). Catalysed by enoyl-[acyl-carrier protein] reductase / trans-2-enoyl-CoA reductase (NAD+): Ccan_18140; enoyl-[acyl-carrier protein] reductase II: Ccan_19570.
Step 25: Tetradecanoyl-[acp] + Malonyl-[acyl-carrier protein] => 3-Oxohexadecanoyl-[acp]. Tetradecanoyl-[acp] + Malonyl-[acyl-carrier protein] <=> 3-Oxohexadecanoyl-[acp] + CO2 + Acyl-carrier protein (R04968, EC 2.3.1.179). Catalysed by 3-oxoacyl-[acyl-carrier-protein] synthase II: Ccan_02760, Ccan_01540.
Step 26: 3-Oxohexadecanoyl-[acp] <=> (3R)-3-Hydroxypalmitoyl-[acyl-carrier protein]. (3R)-3-Hydroxypalmitoyl-[acyl-carrier protein] + NADP+ <=> 3-Oxohexadecanoyl-[acp] + NADPH + H+ (R04543, EC 1.1.1.100). Catalysed by 3-oxoacyl-[acyl-carrier protein] reductase: Ccan_14700.
Step 27: (3R)-3-Hydroxypalmitoyl-[acyl-carrier protein] <=> trans-Hexadec-2-enoyl-[acp]. (3R)-3-Hydroxypalmitoyl-[acyl-carrier protein] <=> trans-Hexadec-2-enoyl-[acp] + H2O (R04544, EC 4.2.1.59). Catalysed by UDP-3-O-[3-hydroxymyristoyl] N-acetylglucosamine deacetylase / 3-hydroxyacyl-[acyl-carrier-protein] dehydratase: Ccan_13780.
Step 28: trans-Hexadec-2-enoyl-[acp] <=> Hexadecanoyl-[acp]. Hexadecanoyl-[acp] + NAD+ <=> trans-Hexadec-2-enoyl-[acp] + NADH + H+ (R04969, EC 1.3.1.9). Catalysed by enoyl-[acyl-carrier protein] reductase / trans-2-enoyl-CoA reductase (NAD+): Ccan_18140; enoyl-[acyl-carrier protein] reductase II: Ccan_19570.

Fatty acid biosynthesis, initiation (module M00082, complete in this genome):
Step 1: Acetyl-CoA <=> Malonyl-CoA. ATP + Acetyl-CoA + HCO3- <=> ADP + Orthophosphate + Malonyl-CoA (R00742, EC 6.4.1.2). Catalysed by acetyl-CoA carboxylase, biotin carboxylase subunit: Ccan_02180; acetyl-CoA carboxylase carboxyl transferase subunit alpha: Ccan_08300; acetyl-CoA carboxylase carboxyl transferase subunit beta: Ccan_16620; acetyl-CoA carboxylase biotin carboxyl carrier protein: Ccan_02170.
Step 2: Malonyl-CoA => Malonyl-[acyl-carrier protein]. Malonyl-CoA + Acyl-carrier protein <=> CoA + Malonyl-[acyl-carrier protein] (R01626, EC 2.3.1.39). Catalysed by [acyl-carrier-protein] S-malonyltransferase: Ccan_14010.
Step 3: From the substrate of step 1: Acetyl-CoA => Acetyl-[acyl-carrier protein]. Reaction R01624. No gene is listed for this step.
Step 4: Acetyl-[acyl-carrier protein] + Malonyl-[acyl-carrier protein] => Acetoacetyl-[acp]. Reaction R04355 (Ccan_02760, Ccan_01540), as in step 1 of module M00083.
* Alternative to steps 3-4: Acetyl-CoA + Malonyl-[acyl-carrier protein] => Acetoacetyl-[acp]. Acetyl-CoA + Malonyl-[acyl-carrier protein] <=> Acetoacetyl-[acp] + CoA + CO2 (R10707, EC 2.3.1.180). Catalysed by 3-oxoacyl-[acyl-carrier-protein] synthase III: Ccan_10930, Ccan_02160, Ccan_05430.

Further reactions:
* Hexadecanoic acid => Palmitoyl-CoA. ATP + Hexadecanoic acid + CoA <=> AMP + Palmitoyl-CoA + Diphosphate (R01280, EC 6.2.1.3). Catalysed by long-chain-fatty-acid---CoA ligase: Ccan_20450, Ccan_15850.
* Acyl-[acyl-carrier protein] + Malonyl-[acyl-carrier protein] => 3-Oxoacyl-[acyl-carrier protein]. Acyl-[acyl-carrier protein] + Malonyl-[acyl-carrier protein] <=> 3-Oxoacyl-[acyl-carrier protein] + CO2 + Acyl-carrier protein (R02768, EC 2.3.1.179). Catalysed by 3-oxoacyl-[acyl-carrier-protein] synthase II: Ccan_02760, Ccan_01540.
* 3-Oxoacyl-[acyl-carrier protein] <=> (3R)-3-Hydroxyacyl-[acyl-carrier protein]. (3R)-3-Hydroxyacyl-[acyl-carrier protein] + NADP+ <=> 3-Oxoacyl-[acyl-carrier protein] + NADPH + H+ (R02767, EC 1.1.1.100). Catalysed by 3-oxoacyl-[acyl-carrier protein] reductase: Ccan_14700.
* (3R)-3-Hydroxyacyl-[acyl-carrier protein] <=> trans-2,3-Dehydroacyl-[acyl-carrier protein]. (3R)-3-Hydroxyacyl-[acyl-carrier protein] <=> trans-2,3-Dehydroacyl-[acyl-carrier protein] + H2O (R10208, EC 4.2.1.59). Catalysed by UDP-3-O-[3-hydroxymyristoyl] N-acetylglucosamine deacetylase / 3-hydroxyacyl-[acyl-carrier-protein] dehydratase: Ccan_13780.
* trans-2,3-Dehydroacyl-[acyl-carrier protein] <=> Acyl-[acyl-carrier protein]. Acyl-[acyl-carrier protein] + NAD+ <=> trans-2,3-Dehydroacyl-[acyl-carrier protein] + NADH + H+ (R01403, EC 1.3.1.9). Catalysed by enoyl-[acyl-carrier protein] reductase / trans-2-enoyl-CoA reductase (NAD+): Ccan_18140; enoyl-[acyl-carrier protein] reductase II: Ccan_19570.
* Hexadecanoyl-[acp] + Malonyl-[acyl-carrier protein] => 3-Oxostearoyl-[acp]. Hexadecanoyl-[acp] + Malonyl-[acyl-carrier protein] <=> 3-Oxostearoyl-[acp] + Acyl-carrier protein + CO2 (R07762, EC 2.3.1.179). Catalysed by 3-oxoacyl-[acyl-carrier-protein] synthase II: Ccan_02760, Ccan_01540.
* 3-Oxostearoyl-[acp] <=> (3R)-3-Hydroxyoctadecanoyl-[acyl-carrier protein]. 3-Oxostearoyl-[acp] + NADPH + H+ <=> (3R)-3-Hydroxyoctadecanoyl-[acyl-carrier protein] + NADP+ (R07763, EC 1.1.1.100). Catalysed by 3-oxoacyl-[acyl-carrier protein] reductase: Ccan_14700.
* (2E)-Octadecenoyl-[acp] <=> Octadecanoyl-[acyl-carrier protein]. (2E)-Octadecenoyl-[acp] + NADH + H+ <=> Octadecanoyl-[acyl-carrier protein] + NAD+ (R07765, EC 1.3.1.9). Catalysed by enoyl-[acyl-carrier protein] reductase II: Ccan_19570.
* Long-chain fatty acid => Long-chain acyl-CoA. ATP + Long-chain fatty acid + CoA <=> AMP + Diphosphate + Long-chain acyl-CoA (R00390, EC 6.2.1.3). Catalysed by long-chain-fatty-acid---CoA ligase: Ccan_20450, Ccan_15850.

Other genes on the map:
* Ccan_02770: Acyl carrier protein [K02078]

Modules complete in this genome:
* beta-Oxidation, acyl-CoA synthesis (M00086)
* Fatty acid biosynthesis, initiation (M00082)
* Fatty acid biosynthesis, elongation (M00083)
